Pathway: Ras signaling pathway - Equus caballus (horse)
KEGG pathway ecb04014
Organism: Equus caballus (horse) (Eukaryotes > Animals > Mammals > Perissodactyla)
The steps and any description are KEGG's general ones. This genome's genes are matched to them by orthology.
Class: Environmental Information Processing > Signal transduction

The Ras proteins are GTPases that function as molecular switches for signaling pathways regulating cell proliferation, survival, growth, migration, differentiation or cytoskeletal dynamism. Ras proteins transduce signals from extracellular growth factors by cycling between inactive GDP-bound and active GTP-bound states. The exchange of GTP for GDP on RAS is regulated by guanine nucleotide exchange factors (GEFs) and GTPase-activating proteins (GAPs). Activated RAS (RAS-GTP) regulates multiple cellular functions through effectors including Raf, phosphatidylinositol 3-kinase (PI3K) and Ral guanine nucleotide-dissociation stimulator (RALGDS).

Interactions and regulation (reference wiring, genes placed by orthology)
- GDP binds HRAS group (HRAS, KRAS, NRAS, MRAS, RRAS, RRAS2, 100051785 [KRAS]).
- NF1 activates HRAS group.
- HRAS group activates RASSF1, RASSF5, TIAM1, PIK3CD group (PIK3CD, PIK3CB, PIK3CA, PIK3R1, PIK3R3, PIK3R2), AFDN, RAF1, RALGDS group (RALGDS, 100052576 [RALGDS], 100054137 [RALGDS], 100056032 [RALGDS], 100063871 [RALGDS], 102147367 [RALGDS], 102148588 [RALGDS], 102149317 [RALGDS], 102149416 [RALGDS], 102149785 [RALGDS], 102150685 [RALGDS], 106780978 [RALGDS], 106781089 [RALGDS], 106781151 [RALGDS], 106781162 [RALGDS]), RGL1, PLCE1 and RALBP1.
- HRAS group inhibits BRAP and RAPGEF5.
- RASSF5 activates STK4.
- RASSF1 activates STK4 and TIAM1.
- RASSF1 binds RASSF5.
- STK4 binds STK4.
- TIAM1 activates RAC1/RAC2/RAC3.
- RAC1/RAC2/RAC3 activates PAK1 group (PAK1, PAK2, PAK3, PAK4, PAK5, PAK6) and RHOA.
- PIK3CD group activates RAC1/RAC2/RAC3.
- PIK3CD group activates Phosphatidylinositol-3,4,5-trisphosphate.
- Phosphatidylinositol-3,4,5-trisphosphate activates TIAM1 and AKT3/AKT1/AKT2.
- AKT3/AKT1/AKT2 activates IKBKG/CHUK/IKBKB.
- AKT3/AKT1/AKT2 inhibits BAD and RALGAPA1/RALGAPA2/RALGAPB by phosphorylation.
- AKT3/AKT1/AKT2 inhibits FOXO4.
- BAD inhibits BCL2L1.
- IKBKG/CHUK/IKBKB activates NFKB1/RELA.
- RALGAPA1/RALGAPA2/RALGAPB inhibits RALA/RALB.
- RALA/RALB activates MAPK8/MAPK10/MAPK9, EXOC2, PLD1/PLD2 and RALBP1.
- EXOC2 activates TBK1.
- TBK1 activates REL.
- RALBP1 activates CDC42 and RAC1/RAC2/RAC3.
- CDC42 activates MAPK8/MAPK10/MAPK9.
- FOXO4 activates FASLG.
- RGL1 activates RALA/RALB.
- RALGDS group activates RALA/RALB.
- RAF1 activates MAP2K1/MAP2K2 by phosphorylation.
- MAP2K1/MAP2K2 activates MAPK1/MAPK3 by phosphorylation.
- MAPK1/MAPK3 activates PLA1A group (PLA1A, PLA2G2A, PLA2G1B, PLA2G10, PLA2G3, PLA2G5, PLA2G12B, PLA2G2C, PLA2G2F, PLA2G2D, PLA2G2E, PLA2G12A, PLA2G4A, PLA2G4F, PLA2G4D, PLA2G4E, PLA2G4B, PLA2G6, PLAAT3, LOC100071214, 100053834 [PLA2G16], 100053989 [PLA2G16]), ELK1 and ETS1/ETS2.
- RAPGEF5 activates RAP1A/RAP1B/100049912 [RAP1A].
- BRAP inhibits KSR1/KSR2.
- PLCE1 activates Diacylglycerol and D-myo-Inositol 1,4,5-trisphosphate.
- Diacylglycerol activates PRKCA/PRKCB/PRKCG.
- RALBP1 activates ARF6.
- ARF6 activates RAC1.
- RASA1 group (RASA1, RASA2, RASA3, RASA4B, SYNGAP1, RASAL1, RASAL2, RASAL3) activates HRAS group.
- EGF group (EGF, TGFA, FGF1, FGF2, FGF7, FGF20, FGF9, FGF6, FGF10, FGF17, FGF5, FGF8, FGF4, FGF16, FGF22, FGF3, FGF18, FGF19, FGF21, FGF23, NGF, BDNF, NTF3, NTF4, INS, IGF1, IGF2, PDGFA, PDGFB, PDGFD, PDGFC, CSF1, KITLG, FLT3LG, VEGFA, VEGFB, PGF, VEGFD, VEGFC, HGF, ANGPT1, ANGPT2, ANGPT4, EFNA3, EFNA4, EFNA1, EFNA5, EFNA2) activates EGFR group (EGFR, FGFR1, FGFR2, FGFR3, FGFR4, NGFR, NTRK1, NTRK2, INSR, IGF1R, PDGFRA, PDGFRB, CSF1R, KIT, FLT3, FLT1, FLT4, KDR, MET, TEK, EPHA2).
- EGFR group activates SHC1 group (SHC1, SHC2, SHC3, SHC4).
- SHC1 group binds GRB2.
- GRB2 binds GAB1/GAB2 and PTPN11/100146191 [PTPN11].
- GRB2 activates SOS1/SOS2.
- SOS1/SOS2 activates HRAS group.
- 111772100 [TRAV]/106783094 [TRBV] activates ZAP70.
- ZAP70 activates LAT.
- LAT activates PLCG1/PLCG2.
- PLCG1/PLCG2 activates Diacylglycerol.
- Diacylglycerol indirectly activates RASGRP1 group (RASGRP1, RASGRP2, RASGRP3, RASGRP4).
- RASGRP1 group activates HRAS group.
- HTR7 activates GNB1 group (GNB1, GNB2, GNB3, GNB4, GNB5, GNG2, GNG3, GNG4, GNG5, GNG7, GNG8, GNG10, GNG11, GNG14, GNG12, GNG13, GNGT1, GNGT2).
- HTR7 indirectly activates 3',5'-Cyclic AMP and Calcium cation.
- 3',5'-Cyclic AMP activates PRKACB/PRKACA.
- PRKACB/PRKACA activates RASGRF1/RASGRF2 by phosphorylation.
- RASGRF1/RASGRF2 activates HRAS group.
- GNB1 group activates RASGRF1/RASGRF2.
- Calcium cation activates CALML4 group (CALML4, CALML5, CALM1, CALML6, CALM3, CALM2, 100070422 [CALM]).
- CALML4 group activates RASGRF1/RASGRF2.
- GTP binds HRAS group.
- SHOC2 binds HRAS group and RAF1.
- SOS1/SOS2 activates KRAS group (HRAS, KRAS, NRAS, 100051785 [KRAS]) and MRAS.
- MRAS activates RASSF5, PIK3CD group, AFDN and RAPGEF5.
- KRAS group activates RASSF5, TIAM1, PIK3CD group, AFDN, RAF1, BRAP, RALGDS group and PLCE1.
- RASGRP1 group activates KRAS group.
- RASGRF1 activates KRAS group, MRAS and RRAS.
- RRAS activates RASSF5, PIK3CD group, RAF1, RALGDS group, PLCE1 and RALBP1.

Genes
- PIK3CD (100051623): phosphatidylinositol 4,5-bisphosphate 3-kinase catalytic subunit delta isoform isoform X1 [K00922; EC 2.7.1.153]
- PIK3CB (100051753): phosphatidylinositol 4,5-bisphosphate 3-kinase catalytic subunit beta isoform [K00922; EC 2.7.1.153]
- PIK3CA (100058141): phosphatidylinositol 4,5-bisphosphate 3-kinase catalytic subunit alpha isoform isoform X1 [K00922; EC 2.7.1.153]
- PLA2G2A (100037401): phospholipase A2, membrane associated [K01047; EC 3.1.1.4]
- PLA2G1B (100050467): phospholipase A2 [K01047; EC 3.1.1.4]
- PLA2G10 (100054324): group 10 secretory phospholipase A2 [K01047; EC 3.1.1.4]
- PLA2G3 (100058509): group 3 secretory phospholipase A2 [K01047; EC 3.1.1.4]
- PLA2G5 (100058536): calcium-dependent phospholipase A2 [K01047; EC 3.1.1.4]
- PLA2G12B (100063726): group XIIB secretory phospholipase A2-like protein isoform X1 [K01047; EC 3.1.1.4]
- LOC100071214 (100071214): phospholipase A2-like [K01047; EC 3.1.1.4]
- PLA2G2C (100071826): putative inactive group IIC secretory phospholipase A2 isoform X1 [K01047; EC 3.1.1.4]
- PLA2G2F (100071833): group IIF secretory phospholipase A2 [K01047; EC 3.1.1.4]
- PLA2G2D (100071838): group IID secretory phospholipase A2 [K01047; EC 3.1.1.4]
- PLA2G2E (100071870): group IIE secretory phospholipase A2 [K01047; EC 3.1.1.4]
- PLA2G12A (100072858): group XIIA secretory phospholipase A2 [K01047; EC 3.1.1.4]
- PLD1 (100057774): phospholipase D1 [K01115; EC 3.1.4.4]
- PLD2 (100072863): phospholipase D2 isoform X1 [K01115; EC 3.1.4.4]
- PLCG1 (100070545): 1-phosphatidylinositol 4,5-bisphosphate phosphodiesterase gamma-1 isoform X3 [K01116; EC 3.1.4.11]
- BAD (100055447): bcl2-associated agonist of cell death [K02158]
- CALML4 (100052798): calmodulin-like protein 4 isoform X2 [K02183]
- CALML5 (100057133): calmodulin-like protein 5 [K02183]
- CALM1 (100062752): calmodulin-1 [K02183]
- CALML6 (100064482): LOW QUALITY PROTEIN: calmodulin-like protein 6 [K02183]
- 100070422: calmodulin-like protein 3 [K02183]
- CALM3 (100071150): calmodulin-3 [K02183]
- CALM2 (100629145): calmodulin-2 [K02183]
- NFKB1 (100067894): nuclear factor NF-kappa-B p105 subunit isoform X4 [K02580]
- NGF (100065669): beta-nerve growth factor [K02582]
- NGFR (100069694): tumor necrosis factor receptor superfamily member 16 [K02583]
- PIK3R1 (100050227): phosphatidylinositol 3-kinase regulatory subunit alpha isoform X3 [K02649]
- PIK3R3 (100052122): phosphatidylinositol 3-kinase regulatory subunit gamma isoform X1 [K02649]
- PIK3R2 (100146348): phosphatidylinositol 3-kinase regulatory subunit beta [K02649]
- PRKCA (100063318): protein kinase C alpha type isoform X1 [K02677; EC 2.7.11.13]
- ETS1 (100064559): protein C-ets-1 isoform X2 [K02678]
- HRAS (100055481): GTPase HRas isoform X1 [K02833]
- SOS1 (100053889): son of sevenless homolog 1 isoform X1 [K03099]
- SOS2 (100066282): son of sevenless homolog 2 isoform X1 [K03099]
- NTRK1 (100064594): high affinity nerve growth factor receptor [K03176; EC 2.7.10.1]
- HTR7 (100009688): 5-hydroxytryptamine receptor 7 isoform X1 [K04163]
- PRKACB (100052828): cAMP-dependent protein kinase catalytic subunit beta isoform X1 [K04345; EC 2.7.11.11]
- PRKACA (100064302): cAMP-dependent protein kinase catalytic subunit alpha isoform X3 [K04345; EC 2.7.11.11]
- GNG14 (100063518): putative guanine nucleotide-binding protein G(I)/G(S)/G(O) subunit gamma-14 [K04347]
- GNG12 (100630574): guanine nucleotide-binding protein G(I)/G(S)/G(O) subunit gamma-12 [K04347]
- RASGRF1 (100050202): ras-specific guanine nucleotide-releasing factor 1 isoform X1 [K04349]
- RASGRP1 (100071578): RAS guanyl-releasing protein 1 isoform X1 [K04350]
- RASA1 (100073242): ras GTPase-activating protein 1 [K04352]
- 100049912: Ras-related protein Rap-1A [K04353]
- RAP1A (100058930): ras-related protein Rap-1A [K04353]
- BDNF (100009689): brain-derived neurotrophic factor precursor [K04355]
- NTF3 (100051839): neurotrophin-3 isoform X2 [K04356]
- EGF (106782874): pro-epidermal growth factor isoform X1 [K04357]
- FGF7 (100033961): fibroblast growth factor 7 [K04358]
- FGF20 (100050037): fibroblast growth factor 20 [K04358]
- FGF9 (100050353): fibroblast growth factor 9 [K04358]
- FGF6 (100051221): fibroblast growth factor 6 [K04358]
- FGF10 (100052655): fibroblast growth factor 10 [K04358]
- FGF17 (100056444): fibroblast growth factor 17 isoform X3 [K04358]
- FGF5 (100060219): fibroblast growth factor 5 isoform X1 [K04358]
- FGF8 (100060309): fibroblast growth factor 8 [K04358]
- FGF4 (100060525): fibroblast growth factor 4 [K04358]
- FGF16 (100071790): fibroblast growth factor 16 [K04358]
- FGF22 (100072461): fibroblast growth factor 22 [K04358]
- FGF3 (100146649): fibroblast growth factor 3 [K04358]
- FGF18 (100629648): fibroblast growth factor 18 [K04358]
- PDGFA (100055086): platelet-derived growth factor subunit A isoform X1 [K04359]
- NTRK2 (100061700): BDNF/NT-3 growth factors receptor isoform X3 [K04360; EC 2.7.10.1]
- EGFR (100067755): epidermal growth factor receptor isoform X1 [K04361; EC 2.7.10.1]
- FGFR1 (100057614): fibroblast growth factor receptor 1 isoform X1 [K04362; EC 2.7.10.1]
- PDGFRA (100059815): platelet-derived growth factor receptor alpha [K04363; EC 2.7.10.1]
- GRB2 (100051866): growth factor receptor-bound protein 2 [K04364]
- RAF1 (100051110): RAF proto-oncogene serine/threonine-protein kinase isoform X1 [K04366; EC 2.7.11.1]
- MAP2K1 (100065996): dual specificity mitogen-activated protein kinase kinase 1 isoform X2 [K04368; EC 2.7.12.2]
- MAP2K2 (100063190): dual specificity mitogen-activated protein kinase kinase 2 [K04369; EC 2.7.12.2]
- MAPK1 (100057701): mitogen-activated protein kinase 1 isoform X2 [K04371; EC 2.7.11.24]
- MAPK3 (100066173): mitogen-activated protein kinase 3 [K04371; EC 2.7.11.24]
- ELK1 (100051388): ETS domain-containing protein Elk-1 [K04375]
- FASLG (100052326): tumor necrosis factor ligand superfamily member 6 [K04389]
- RAC1 (100061732): ras-related C3 botulinum toxin substrate 1 isoform X1 [K04392]
- CDC42 (100058188): cell division control protein 42 homolog [K04393]
- PAK1 (100063217): serine/threonine-protein kinase PAK 1 [K04409; EC 2.7.11.1]
- PAK2 (100060183): serine/threonine-protein kinase PAK 2 [K04410; EC 2.7.11.1]
- STK4 (100070861): serine/threonine-protein kinase 4 [K04411]
- MAPK8 (100051798): mitogen-activated protein kinase 8 isoform X1 [K04440; EC 2.7.11.24]
- MAPK10 (100052608): mitogen-activated protein kinase 10 isoform X1 [K04440; EC 2.7.11.24]
- MAPK9 (100057961): mitogen-activated protein kinase 9 isoform X1 [K04440; EC 2.7.11.24]
- AKT3 (100054961): RAC-gamma serine/threonine-protein kinase isoform X1 [K04456; EC 2.7.11.1]
- AKT1 (100061130): RAC-alpha serine/threonine-protein kinase isoform X1 [K04456; EC 2.7.11.1]
- AKT2 (100064671): RAC-beta serine/threonine-protein kinase [K04456; EC 2.7.11.1]
- CHUK (100070393): inhibitor of nuclear factor kappa-B kinase subunit alpha isoform X1 [K04467; EC 2.7.11.10]
- RHOA (100053343): transforming protein RhoA [K04513]
- INS (111776000): insulin [K04526]
- INSR (100066248): insulin receptor isoform X1 [K04527; EC 2.7.10.1]
- GNB1 (100061395): guanine nucleotide-binding protein G(I)/G(S)/G(T) subunit beta-1 [K04536]
- GNB2 (100067486): guanine nucleotide-binding protein G(I)/G(S)/G(T) subunit beta-2 [K04537]
- GNB4 (100058274): guanine nucleotide-binding protein subunit beta-4 [K04538]
- GNB5 (100146498): guanine nucleotide-binding protein subunit beta-5 [K04539]
- GNG3 (100063795): guanine nucleotide-binding protein G(I)/G(S)/G(O) subunit gamma-3 [K04540]
- GNG4 (100058605): guanine nucleotide-binding protein G(I)/G(S)/G(O) subunit gamma-4 [K04541]
- GNG5 (100064813): guanine nucleotide-binding protein G(I)/G(S)/G(O) subunit gamma-5 [K04542]
- GNG7 (100059736): guanine nucleotide-binding protein G(I)/G(S)/G(O) subunit gamma-7 [K04543]
- GNG8 (106782014): guanine nucleotide-binding protein G(I)/G(S)/G(O) subunit gamma-8 [K04544]
- GNG10 (100630493): guanine nucleotide-binding protein G(I)/G(S)/G(O) subunit gamma-10 [K04545]
- GNG11 (100051499): guanine nucleotide-binding protein G(I)/G(S)/G(O) subunit gamma-11 [K04546]
- GNG13 (100065327): guanine nucleotide-binding protein G(I)/G(S)/G(O) subunit gamma-13 [K04547]
- GNGT1 (100051430): guanine nucleotide-binding protein G(T) subunit gamma-T1 [K04548]
- GNGT2 (100069660): guanine nucleotide-binding protein G(I)/G(S)/G(O) subunit gamma-T2 isoform X2 [K04549]
- BCL2L1 (100053597): bcl-2-like protein 1 isoform X1 [K04570]
- RELA (100057483): transcription factor p65 [K04735]
- IGF1R (100055698): insulin-like growth factor 1 receptor [K05087; EC 2.7.10.1]
- PDGFRB (100071665): platelet-derived growth factor receptor beta isoform X2 [K05089; EC 2.7.10.1]
- CSF1R (100060422): macrophage colony-stimulating factor 1 receptor precursor [K05090; EC 2.7.10.1]
- KIT (100009704): mast/stem cell growth factor receptor Kit precursor [K05091; EC 2.7.10.1]
- FLT3 (100061780): receptor-type tyrosine-protein kinase FLT3 isoform X1 [K05092; EC 2.7.10.1]
- FGFR2 (100033956): fibroblast growth factor receptor 2 precursor [K05093; EC 2.7.10.1]
- FGFR3 (100034114): fibroblast growth factor receptor 3 isoform X1 [K05094; EC 2.7.10.1]
- FGFR4 (100068679): fibroblast growth factor receptor 4 isoform X2 [K05095; EC 2.7.10.1]
- FLT1 (100033957): vascular endothelial growth factor receptor 1 precursor [K05096; EC 2.7.10.1]
- FLT4 (100066773): vascular endothelial growth factor receptor 3 isoform X1 [K05097; EC 2.7.10.1]
- KDR (100033959): vascular endothelial growth factor receptor 2 isoform X2 [K05098; EC 2.7.10.1]
- MET (100056013): hepatocyte growth factor receptor precursor [K05099; EC 2.7.10.1]
- EPHA2 (100053644): ephrin type-A receptor 2 isoform X3 [K05103; EC 2.7.10.1]
- TEK (100066963): angiopoietin-1 receptor [K05121; EC 2.7.10.1]
- GRIN1 (100059861): glutamate receptor ionotropic, NMDA 1 isoform X1 [K05208]
- GRIN2A (100051329): glutamate receptor ionotropic, NMDA 2A isoform X1 [K05209]
- GRIN2B (100063746): glutamate receptor ionotropic, NMDA 2B [K05210]
- TBK1 (100051650): serine/threonine-protein kinase TBK1 [K05410; EC 2.7.11.10]
- VEGFA (100033839): vascular endothelial growth factor A precursor [K05448]
- VEGFD (100050877): vascular endothelial growth factor D isoform X1 [K05449]
- VEGFC (100060890): vascular endothelial growth factor C isoform X1 [K05449]
- PDGFD (100061488): platelet-derived growth factor D isoform X1 [K05450]
- PDGFC (100062015): platelet-derived growth factor C isoform X2 [K05450]
- CSF1 (100146493): macrophage colony-stimulating factor 1 isoform X1 [K05453]
- FLT3LG (100055522): fms-related tyrosine kinase 3 ligand isoform X1 [K05454]
- IGF1 (100034198): insulin-like growth factor I precursor [K05459]
- HGF (100049848): hepatocyte growth factor isoform X1 [K05460]
- KITLG (100034127): kit ligand precursor [K05461]
- EFNA3 (100057186): ephrin-A3 isoform X1 [K05462]
- EFNA4 (100063240): ephrin-A4 isoform X1 [K05462]
- EFNA1 (100063307): ephrin-A1 [K05462]
- EFNA5 (100073202): ephrin-A5 isoform X1 [K05462]
- EFNA2 (111774429): ephrin-A2 [K05462]
- ANGPT1 (100056482): angiopoietin-1 isoform X1 [K05465]
- ANGPT2 (100051890): angiopoietin-2 isoform X2 [K05466]
- ANGPT4 (100067818): angiopoietin-4 isoform X1 [K05467]
- AFDN (100054846): afadin isoform X1 [K05702]
- TIAM1 (100052764): T-lymphoma invasion and metastasis-inducing protein 1 isoform X1 [K05731]
- PAK3 (100054315): serine/threonine-protein kinase PAK 3 isoform X3 [K05733; EC 2.7.11.1]
- PAK4 (100067000): serine/threonine-protein kinase PAK 4 isoform X1 [K05734; EC 2.7.11.1]
- PAK6 (100071463): serine/threonine-protein kinase PAK 6 [K05735; EC 2.7.11.1]
- PAK5 (100051415): serine/threonine-protein kinase PAK 5 [K05736; EC 2.7.11.1]
- PLCG2 (100055670): 1-phosphatidylinositol 4,5-bisphosphate phosphodiesterase gamma-2 isoform X2 [K05859; EC 3.1.4.11]
- PLCE1 (100061676): 1-phosphatidylinositol 4,5-bisphosphate phosphodiesterase epsilon-1 isoform X3 [K05860; EC 3.1.4.11]
- SHC1 (100063053): SHC-transforming protein 1 isoform X2 [K06279]
- ABL1 (100069715): tyrosine-protein kinase ABL1 isoform X1 [K06619; EC 2.7.10.2]
- IKBKB (100050167): inhibitor of nuclear factor kappa-B kinase subunit beta isoform X1 [K07209; EC 2.7.11.10]
- IKBKG (100058432): NF-kappa-B essential modulator [K07210]
- PTPN11 (100056857): tyrosine-protein phosphatase non-receptor type 11 isoform X1 [K07293; EC 3.1.3.48]
- 100146191: tyrosine-protein phosphatase non-receptor type 11 isoform X1 [K07293; EC 3.1.3.48]
- ZAP70 (100147296): tyrosine-protein kinase ZAP-70 isoform X5 [K07360; EC 2.7.10.2]
- LAT (100064430): linker for activation of T-cells family member 1 [K07362]
- GNB3 (100052560): guanine nucleotide-binding protein G(I)/G(S)/G(T) subunit beta-3 isoform X2 [K07825]
- GNG2 (100630067): guanine nucleotide-binding protein G(I)/G(S)/G(O) subunit gamma-2 [K07826]
- 100051785: LOW QUALITY PROTEIN: GTPase KRas-like [K07827]
- KRAS (100064473): GTPase KRas isoform X1 [K07827]
- NRAS (100059469): GTPase NRas [K07828]
- RRAS (100055781): ras-related protein R-Ras [K07829]
- RRAS2 (100071586): ras-related protein R-Ras2 isoform X1 [K07830]
- MRAS (100064781): ras-related protein M-Ras isoform X1 [K07831]
- RALA (100051360): ras-related protein Ral-A [K07834]
- RALB (100060199): ras-related protein Ral-B isoform X1 [K07835]
- RAP1B (100052025): ras-related protein Rap-1b [K07836]
- RAC2 (100054701): ras-related C3 botulinum toxin substrate 2 isoform X2 [K07860]
- RAC3 (100054738): ras-related C3 botulinum toxin substrate 3 isoform X1 [K07861]
- RAB5A (100051997): ras-related protein Rab-5A [K07887]
- RAB5B (100059099): ras-related protein Rab-5B [K07888]
- RAB5C (100053004): ras-related protein Rab-5C [K07889]
- ARF6 (100065920): ADP-ribosylation factor 6 [K07941]
- RASSF5 (100051000): ras association domain-containing protein 5 isoform X2 [K08015]
- RAPGEF5 (100067593): rap guanine nucleotide exchange factor 5 isoform X1 [K08019]
- NF1 (100071896): neurofibromin isoform X1 [K08052]
- RASA2 (100063323): ras GTPase-activating protein 2 isoform X1 [K08053]
- GAB2 (100062877): GRB2-associated-binding protein 2 [K08091]
- 100052576: ral guanine nucleotide dissociation stimulator [K08732]
- 100054137: ral guanine nucleotide dissociation stimulator [K08732]
- 100056032: ral guanine nucleotide dissociation stimulator [K08732]
- 100063871: ral guanine nucleotide dissociation stimulator [K08732]
- RALGDS (100069402): ral guanine nucleotide dissociation stimulator isoform X1 [K08732]
- 102147367: ral guanine nucleotide dissociation stimulator [K08732]
- 102148588: ral guanine nucleotide dissociation stimulator [K08732]
- 102149317: ral guanine nucleotide dissociation stimulator [K08732]
- 102149416: ral guanine nucleotide dissociation stimulator [K08732]
- 102149785: ral guanine nucleotide dissociation stimulator [K08732]
- 102150685: ral guanine nucleotide dissociation stimulator [K08732]
- 106780978: ral guanine nucleotide dissociation stimulator [K08732]
- 106781089: ral guanine nucleotide dissociation stimulator [K08732]
- 106781151: ral guanine nucleotide dissociation stimulator [K08732]
- 106781162: ral guanine nucleotide dissociation stimulator [K08732]
- RALBP1 (100049994): ralA-binding protein 1 [K08773]
- TGFA (100060423): protransforming growth factor alpha isoform X1 [K08774]
- ABL2 (100053033): Abelson tyrosine-protein kinase 2 isoform X2 [K08887; EC 2.7.10.2]
- REL (100065217): proto-oncogene c-Rel isoform X1 [K09254]
- GAB1 (100062924): GRB2-associated-binding protein 1 isoform X2 [K09593]
- RASSF1 (100061779): ras association domain-containing protein 1 isoform X1 [K09850]
- BRAP (100057742): BRCA1-associated protein isoform X1 [K10632; EC 2.3.2.27]
- 111772100: T cell receptor alpha chain V region [K10784]
- 106783094: T-cell receptor beta chain V region [K10785]
- RASGRF2 (100073254): ras-specific guanine nucleotide-releasing factor 2 isoform X1 [K12326]
- FOXO4 (100055869): forkhead box protein O4 [K12358]
- RASGRP2 (102150244): RAS guanyl-releasing protein 2 isoform X1 [K12361]
- RASGRP3 (100070505): ras guanyl-releasing protein 3 isoform X1 [K12362]
- RASGRP4 (100064247): RAS guanyl-releasing protein 4 isoform X4 [K12363]
- RASA3 (100069263): Ras GTPase-activating protein 3 [K12380]
- NTF4 (100054859): neurotrophin-4 [K12457]
- PLA1A (100070985): phospholipase A1 member A isoform X2 [K13618; EC 3.1.1.111]
- IGF2 (100034182): insulin-like growth factor II precursor [K13769]
- KSR1 (100071912): kinase suppressor of Ras 1 isoform X4 [K14958]
- PLA2G4A (100033889): cytosolic phospholipase A2 [K16342; EC 3.1.1.4]
- PLA2G4F (100071016): cytosolic phospholipase A2 zeta isoform X1 [K16342; EC 3.1.1.4]
- PLA2G4D (100071025): cytosolic phospholipase A2 delta [K16342; EC 3.1.1.4]
- PLA2G4E (100071038): cytosolic phospholipase A2 epsilon [K16342; EC 3.1.1.4]
- PLA2G4B (100071062): cytosolic phospholipase A2 beta [K16342; EC 3.1.1.4]
- PLA2G6 (100055064): 85/88 kDa calcium-independent phospholipase A2 isoform X2 [K16343; EC 3.1.1.4]
- PLAAT3 (100049811): HRAS-like suppressor 3 [K16817; EC 3.1.1.32, 3.1.1.4]
- 100053834: HRAS-like suppressor 2 [K16817; EC 3.1.1.32, 3.1.1.4]
- 100053989: HRAS-like suppressor 2 [K16817; EC 3.1.1.32, 3.1.1.4]
- VEGFB (100055238): vascular endothelial growth factor B isoform X1 [K16858]
- PGF (100051349): placenta growth factor isoform X1 [K16859]
- PDGFB (100070283): platelet-derived growth factor subunit B isoform X1 [K17386]
- SHC2 (100146209): SHC-transforming protein 2 [K17447]
- SHC3 (100061926): SHC-transforming protein 3 [K17448]
- SHC4 (100055699): SHC-transforming protein 4 [K17449]
- RASA4B (100060748): Ras GTPase-activating protein 4 [K17630]
- SYNGAP1 (100147004): Ras/Rap GTPase-activating protein SynGAP [K17631]
- RASAL1 (100056699): RAS protein activator-like 1 [K17632]
- RASAL2 (100033986): RAS protein activator-like 2 [K17633]
- RASAL3 (100147161): RAS protein activator-like 3 [K17634]
- RGL1 (100051973): ral guanine nucleotide dissociation stimulator-like 1 [K17635]
- EXOC2 (100049898): exocyst complex component 2 isoform X1 [K17637]
- FGF1 (100033960): fibroblast growth factor 1 [K18496]
- FGF2 (100033955): fibroblast growth factor 2 [K18497]
- KSR2 (100055035): kinase suppressor of Ras 2 isoform X1 [K18529; EC 2.7.11.1]
- SHOC2 (100059268): leucine-rich repeat protein SHOC2 [K19613]
- PRKCB (100069215): protein kinase C beta type isoform X1 [K19662; EC 2.7.11.13]
- PRKCG (100062549): protein kinase C gamma type [K19663; EC 2.7.11.13]
- ETS2 (100059969): protein C-ets-2 [K21932]
- FGF23 (100058460): fibroblast growth factor 23 [K22428]
- FGF21 (100054542): fibroblast growth factor 21 [K22429]
- FGF19 (100060488): fibroblast growth factor 19 [K22603]
- RALGAPA1 (100058175): ral GTPase-activating protein subunit alpha-1 isoform X1 [K25768]
- RALGAPA2 (100060964): ral GTPase-activating protein subunit alpha-2 isoform X1 [K25768]
- RALGAPB (100070219): ral GTPase-activating protein subunit beta isoform X1 [K25769]
